A KEGG organism pathway
Organism: Borrelia venezuelensis (Prokaryotes > Bacteria > Spirochaetota > Borrelia)
Projected from a reference pathway through KEGG orthologs, so not all of it need apply to this organism.

Interactions and regulation (reference wiring, genes placed by orthology)
* beta-Lactam antibiotics inhibits bvRMA01_000739 [mrcA], mrdA, bvRMA01_000134 [ftsI] and the complex of bvRMA01_000137 [acrB] + bvRMA01_000138 [acrA] + bvRMA01_000139 [tolC].
* beta-Lactam antibiotics indirectly activates bvRMA01_000324 [oppA] group (bvRMA01_000324 [oppA], bvRMA01_000325 [oppA], bvRMA01_000326 [oppB], bvRMA01_000327 [oppC], bvRMA01_000328 [oppD], bvRMA01_000329 [oppF]).
* bvRMA01_000324 [oppA] group indirectly activates bvRMA01_000002 [nagZ] group (bvRMA01_000002 [nagZ], bvRMA01_000623 [nagZ], bvRMA01_000919 [nagZ], bvRMA01_001043 [nagZ], bvRMA01_001171 [nagZ], bvRMA01_001203 [nagZ]).

Genes
* bvRMA01_000002: glycoside hydrolase family 3 protein [K01207; EC 3.2.1.52]
* bvRMA01_000623: glycoside hydrolase family 3 protein [K01207; EC 3.2.1.52]
* bvRMA01_000919: glycoside hydrolase family 3 protein [K01207; EC 3.2.1.52]
* bvRMA01_001043: glycoside hydrolase family 3 protein [K01207; EC 3.2.1.52]
* bvRMA01_001171: glycoside hydrolase family 3 protein [K01207; EC 3.2.1.52]
* bvRMA01_001203: glycoside hydrolase family 3 protein [K01207; EC 3.2.1.52]
* bvRMA01_000324: peptide ABC transporter substrate-binding protein [K15580]
* bvRMA01_000325: peptide ABC transporter substrate-binding protein [K15580]
* bvRMA01_000326: ABC transporter permease [K15581]
* bvRMA01_000327: ABC transporter permease [K15582]
* bvRMA01_000328: ABC transporter ATP-binding protein [K15583]
* bvRMA01_000329: ABC transporter ATP-binding protein [K10823]
* bvRMA01_000138: efflux RND transporter periplasmic adaptor subunit [K03585]
* bvRMA01_000137: efflux RND transporter permease subunit [K18138]
* bvRMA01_000139: TolC family protein [K12340]
* bvRMA01_000739: PBP1A family penicillin-binding protein [K05366; EC 2.4.99.28, 3.4.16.4]
* mrdA (bvRMA01_000725): penicillin-binding protein 2 [K05515; EC 3.4.16.4]
* bvRMA01_000134: transpeptidase family protein [K03587; EC 3.4.16.4]

Name of this pathway: beta-Lactam resistance - Borrelia venezuelensis
KEGG pathway bvw01501
Class: Human Diseases > Drug resistance: antimicrobial
